# Solute transport > channels > calcium-permeable channel (OSCA)

Organism: Phyllostachys edulis
Source: MapMan bin assignment (PLAZA 5.0)

Genes assigned to this bin (19):
PH02Gene26723 PH02Gene28696 PH02Gene12443 PH02Gene26383 PH02Gene23169 PH02Gene24336 PH02Gene11541 PH02Gene03957 PH02Gene50792 PH02Gene08270 PH02Gene18012 PH02Gene30225 PH02Gene32177 PH02Gene37704 PH02Gene34948 PH02Gene27363 PH02Gene09632 PH02Gene38883 PH02Gene15904

Identifier: 24.3.7
Parent bin: Solute transport > channels
